MapMan bin: Phytohormone action > signalling peptides > NCRP (non-cysteine-rich-peptide) category > PNP-peptide activity > PNP precursor polypeptide
Species: Miscanthus sinensis
Database: MapMan bin assignment (PLAZA 5.0)
Identifier: 11.10.1.12.1
Parent bin: Phytohormone action > signalling peptides > NCRP (non-cysteine-rich-peptide) category > PNP-peptide activity

Genes assigned to this bin (9):
- Misin03G188800
- Misin03G194500
- Misin04G226800
- Misin07G434200
- Misin18G221500
- Misin18G240700
- Misin18G240900
- MisinT230500
- MisinT550400
